Organism: Triticum turgidum
Source: MapMan bin assignment (PLAZA 5.0)

Genes assigned to this bin (2):
- TRITD5Av1G147000
- TRITD5Bv1G136700

MapMan bin: Protein translocation > chloroplast > inner envelope Sec2 post-import insertion system > component SecE2
Identifier: 23.1.4.3
Parent bin: Protein translocation > chloroplast > inner envelope Sec2 post-import insertion system
